A KEGG organism pathway
Organism: Methanobrevibacter arboriphilus (Prokaryotes > Archaea > Methanobacteriota > Methanobrevibacter)
Projected from a reference pathway through KEGG orthologs, so not all of it need apply to this organism.
Only part of this genome's gene assignments is listed here.

Reaction sequence 1:
1. L-Aspartate => 4-Phospho-L-aspartate. ATP + L-Aspartate <=> ADP + 4-Phospho-L-aspartate (R00480, EC 2.7.2.4). Catalysed by aspartate kinase: MarbSA_19650.
2. 4-Phospho-L-aspartate => L-Aspartate 4-semialdehyde. L-Aspartate 4-semialdehyde + Orthophosphate + NADP+ <=> 4-Phospho-L-aspartate + NADPH + H+ (R02291, EC 1.2.1.11). Catalysed by aspartate-semialdehyde dehydrogenase: MarbSA_19680.
3. L-Aspartate 4-semialdehyde => (2S,4S)-4-Hydroxy-2,3,4,5-tetrahydrodipicolinate. L-Aspartate 4-semialdehyde + Pyruvate <=> (2S,4S)-4-Hydroxy-2,3,4,5-tetrahydrodipicolinate + H2O (R10147, EC 4.3.3.7). Catalysed by 4-hydroxy-tetrahydrodipicolinate synthase: MarbSA_19660.
4. (2S,4S)-4-Hydroxy-2,3,4,5-tetrahydrodipicolinate => 2,3,4,5-Tetrahydrodipicolinate. 2,3,4,5-Tetrahydrodipicolinate + NAD+ + H2O <=> (2S,4S)-4-Hydroxy-2,3,4,5-tetrahydrodipicolinate + NADH + H+ (R04198, EC 1.17.1.8). Catalysed by 4-hydroxy-tetrahydrodipicolinate reductase: MarbSA_19670. Alternatively: 2,3,4,5-Tetrahydrodipicolinate + NADP+ + H2O <=> (2S,4S)-4-Hydroxy-2,3,4,5-tetrahydrodipicolinate + NADPH + H+ (R04199, EC 1.17.1.8). Catalysed by 4-hydroxy-tetrahydrodipicolinate reductase: MarbSA_19670.
5. 2,3,4,5-Tetrahydrodipicolinate <=> LL-2,6-Diaminoheptanedioate. LL-2,6-Diaminoheptanedioate + 2-Oxoglutarate <=> 2,3,4,5-Tetrahydrodipicolinate + L-Glutamate + H2O (R07613, EC 2.6.1.83). Catalysed by LL-diaminopimelate aminotransferase: MarbSA_05210.
6. LL-2,6-Diaminoheptanedioate <=> meso-2,6-Diaminoheptanedioate (R02735, EC 5.1.1.7). Catalysed by diaminopimelate epimerase: MarbSA_13190.
7. meso-2,6-Diaminoheptanedioate => L-Lysine. meso-2,6-Diaminoheptanedioate <=> L-Lysine + CO2 (R00451, EC 4.1.1.20). Catalysed by diaminopimelate decarboxylase: MarbSA_13180.

Further reactions:
2-Oxoglutarate + Acetyl-CoA => (R)-2-Hydroxybutane-1,2,4-tricarboxylate. Acetyl-CoA + H2O + 2-Oxoglutarate <=> (R)-2-Hydroxybutane-1,2,4-tricarboxylate + CoA (R00271, EC 2.3.3.14). Catalysed by methanogen homocitrate synthase: aksA_1 (MarbSA_09070), aksA_2 (MarbSA_13810).
(R)-2-Hydroxybutane-1,2,4-tricarboxylate <=> (Z)-But-1-ene-1,2,4-tricarboxylate. (R)-2-Hydroxybutane-1,2,4-tricarboxylate <=> (Z)-But-1-ene-1,2,4-tricarboxylate + H2O (R03444, EC 4.2.1.114). Catalysed by methanogen homoaconitase large subunit: MarbSA_13800; methanogen homoaconitase small subunit: MarbSA_18800.
(Z)-But-1-ene-1,2,4-tricarboxylate <=> Homoisocitrate. Homoisocitrate <=> (Z)-But-1-ene-1,2,4-tricarboxylate + H2O (R04371, EC 4.2.1.114). Catalysed by methanogen homoaconitase large subunit: MarbSA_13800; methanogen homoaconitase small subunit: MarbSA_18800.
Homoisocitrate <=> 2-Oxoadipate. Homoisocitrate + NAD+ <=> 2-Oxoadipate + CO2 + NADH + H+ (R01934, EC 1.1.1.87). Catalysed by methanogen homoisocitrate dehydrogenase: MarbSA_20290.
N-Succinyl-2-L-amino-6-oxoheptanedioate <=> N-Succinyl-LL-2,6-diaminoheptanedioate. N-Succinyl-LL-2,6-diaminoheptanedioate + 2-Oxoglutarate <=> N-Succinyl-2-L-amino-6-oxoheptanedioate + L-Glutamate (R04475, EC 2.6.1.17). Catalysed by acetylornithine/N-succinyldiaminopimelate aminotransferase: MarbSA_13260.
L-2-Amino-6-oxoheptanedioate <=> meso-2,6-Diaminoheptanedioate. meso-2,6-Diaminoheptanedioate + NADP+ + H2O <=> L-2-Amino-6-oxoheptanedioate + Ammonia + NADPH + H+ (R02755, EC 1.4.1.16). Catalysed by diaminopimelate dehydrogenase: MarbSA_08200.
L-Homoserine <=> L-Aspartate 4-semialdehyde. L-Homoserine + NAD+ <=> L-Aspartate 4-semialdehyde + NADH + H+ (R01773, EC 1.1.1.3). Catalysed by homoserine dehydrogenase: MarbSA_01640, MarbSA_14900.
L-Homoserine <=> L-Aspartate 4-semialdehyde. L-Homoserine + NADP+ <=> L-Aspartate 4-semialdehyde + NADPH + H+ (R01775, EC 1.1.1.3). Catalysed by homoserine dehydrogenase: MarbSA_01640, MarbSA_14900.

This pathway is Lysine biosynthesis - Methanobrevibacter arboriphilus.
KEGG pathway maro00300
Class: Metabolism > Amino acid metabolism

Modules complete in this genome:
Lysine biosynthesis, DAP dehydrogenase pathway, aspartate => lysine (M00526)
Lysine biosynthesis, DAP aminotransferase pathway, aspartate => lysine (M00527)
2-Oxocarboxylic acid chain extension, 2-oxoglutarate => 2-oxoadipate => 2-oxopimelate => 2-oxosuberate (M00608)
